EMBL GEMs Verminephrobacter eiseniae EF01 2: Alternate Carbon Metabolism
Organism: Verminephrobacter eiseniae EF01 2
105 reactions and 113 genes.
The model file names no subsystems; reactions are grouped by the subsystem or pathway that their identifiers have in BiGG, VMH, KEGG or MetaCyc, so a group may be only a fragment of its pathway.

1. S-Propane-1,2-diol facilitated transport
   (S)-Propane-1,2-diol [extracellular space] <-> (S)-Propane-1,2-diol [cytosol]

2. Lacaldehyde reductase (S-propane-1,2-diol forming), EC 1.1.1.77
   H+ + L-Lactaldehyde + NADH <-> (S)-Propane-1,2-diol + NAD+  (cytosol)
   Genes: WP_011811570.1 or WP_011812292.1

3. 2hh24dd hydratase
   H2O + 2-Hydroxyhepta-2-4-dienedioate -> 2,4-Dihydroxyhept-2-enedioate  (cytosol)
   Genes: WP_011810159.1

4. 2,4-dihydroxyhept-2-ene-1,7-dioic acid aldolase, EC 4.1.2.52
   2,4-Dihydroxyhept-2-enedioate -> Pyruvate + Succinic semialdehyde  (cytosol)
   Genes: WP_011808590.1 or (WP_011808590.1 and WP_049773995.1)

5. 2-dehydro-3-deoxy-6-phosphogalactonate aldolase, EC 4.1.2.55
   2-Dehydro-3-deoxy-D-galactonate 6-phosphate <-> Glyceraldehyde 3-phosphate + Pyruvate  (cytosol)
   Genes: WP_011811474.1

6. Tagatose-bisphosphate aldolase, EC 4.1.2.40
   D-Tagatose 1,6-biphosphate <-> Dihydroxyacetone phosphate + Glyceraldehyde 3-phosphate  (cytosol)
   Genes: WP_011810343.1

7. Glycerol-3-phosphate dehydrogenase (NADP), EC 1.1.1.94
   Glycerol 3-phosphate + NADP+ <-> Dihydroxyacetone phosphate + H+ + NADPH  (cytosol)
   Genes: WP_011807854.1

8. Methylisocitrate lyase, EC 4.1.3.30
   Methylisocitrate <-> Pyruvate + Succinate  (cytosol)
   Genes: WP_011808447.1

9. 5-dehydro-D-gluconate reductase, EC 1.1.1.69
   5-Dehydro-D-gluconate + H+ + NADPH <-> D-Gluconate + NADP+  (cytosol)
   Genes: WP_011810102.1

10. Arabinose-5-phosphate isomerase, EC 5.3.1.13
   D-Ribulose 5-phosphate <-> D-Arabinose 5-phosphate  (cytosol)
   Genes: WP_011807965.1

11. Alpha-amylase (periplasm)
   1,4-alpha-D-glucan -> Maltohexaose  (periplasm)

12. N-acetylmuramate 6-phosphate hydrolase, EC 4.2.1.126
   N-acetylmuramate 6-phosphate + H2O -> N-Acetyl-D-glucosamine 6-phosphate + D-Lactate  (cytosol)

13. N-acetylglucosamine-6-phosphate deacetylase, EC 3.5.1.25
   N-Acetyl-D-glucosamine 6-phosphate + H2O -> Acetate + D-Glucosamine 6-phosphate  (cytosol)
   Genes: WP_011809168.1

14. Glucosamine-6-phosphate deaminase, EC 3.5.99.6
   D-Glucosamine 6-phosphate + H2O -> D-Fructose 6-phosphate + Ammonium  (cytosol)
   Genes: WP_011809167.1

15. N-acetylmannosamine 6-phosphate epimerase, EC 5.1.3.9
   N-Acetyl-D-mannosamine 6-phosphate <-> N-Acetyl-D-glucosamine 6-phosphate  (cytosol)

16. N-Acetylneuraminate lyase, EC 4.1.3.3
   N-Acetylneuraminate -> N-Acetyl-D-mannosamine + Pyruvate  (cytosol)
   Genes: WP_011811252.1

17. N-acetyl-D-mannosamine kinase, EC 2.7.1.60
   N-Acetyl-D-mannosamine + ATP -> N-Acetyl-D-mannosamine 6-phosphate + ADP + H+  (cytosol)
   Genes: WP_011808399.1

18. Alcohol dehydrogenase (methanol), EC 1.1.1.244
   Methanol + NAD+ <-> Formaldehyde + H+ + NADH  (cytosol)
   Genes: WP_011807921.1

19. Alcohol dehydrogenase (glycerol), EC 1.1.1.72
   D-Glyceraldehyde + H+ + NADH <-> Glycerol + NAD+  (cytosol)
   Genes: WP_011807921.1 or WP_011809897.1 or WP_011811717.1

20. Glycerol dehydrogenase, EC 1.1.1.6
   Glycerol + NAD+ -> Dihydroxyacetone + H+ + NADH  (cytosol)
   Genes: WP_011809642.1

21. Glycerol kinase, EC 2.7.1.30
   ATP + Glycerol -> ADP + Glycerol 3-phosphate + H+  (cytosol)
   Genes: WP_011810074.1

22. Alcohol dehydrogenase (butanol), EC 1.1.1, 1.1.1.-
   NAD+ + Butanol <-> Butanal + H+ + NADH  (cytosol)
   Genes: WP_011807921.1 or WP_083758718.1

23. Aldehyde dehydrogenase (butanal, NAD)
   Butanal + H2O + NAD+ -> Butyrate (n-C4:0) + 2 H+ + NADH  (cytosol)
   Genes: WP_011810430.1

24. Acetyl-CoA:butyrate-CoA transferase, EC 2.8.3.8
   Acetyl-CoA + Butyrate (n-C4:0) -> Acetate + Butanoyl-CoA  (cytosol)
   Genes: WP_011810353.1 and WP_011811719.1

25. Aldehyde dehydrogenase (phenylacetaldehyde, NAD), EC 1.2.1.5
   H2O + NAD+ + Phenylacetaldehyde <-> 2 H+ + NADH + Phenylacetic acid  (cytosol)
   Genes: WP_011810732.1 or WP_011811571.1 or WP_011812184.1

26. Phenylacetate-CoA ligase, EC 6.2.1.30
   ATP + CoA + Phenylacetic acid -> AMP + Phenylacetyl-CoA + Diphosphate  (cytosol)
   Genes: WP_011810459.1 or WP_011811638.1

27. Ring 1,2-phenylacetyl-CoA epoxidase (NADPH)
   H+ + NADPH + O2 + Phenylacetyl-CoA -> H2O + NADP+ + Ring 1,2-epoxyphenylacetyl-CoA  (cytosol)

28. Ring 1,2-epoxyphenylacetyl-CoA isomerase (oxepin-CoA forming)
   Ring 1,2-epoxyphenylacetyl-CoA <-> 2-oxepin-2(3H)-ylideneacetyl-CoA  (cytosol)
   Genes: WP_011811636.1

29. Oxepin-CoA hydrolase/ 3-oxo-5,6-dehydrosuberyl-CoA semialdehyde dehydrogenase (NADP+)
   2-oxepin-2(3H)-ylideneacetyl-CoA + 2 H2O + NADP+ -> 3-oxo-5,6-dehydrosuberyl-CoA + 2 H+ + NADPH  (cytosol)
   Genes: WP_011808042.1

30. 3-oxo-5,6-dehydrosuberyl-CoA thiolase, EC 2.3.1.223
   3-oxo-5,6-dehydrosuberyl-CoA + CoA -> 2,3-dehydroadipyl-CoA + Acetyl-CoA  (cytosol)
   Genes: WP_011808110.1 and WP_011811636.1

31. 2,3-dehydroadipyl-CoA hydratase, EC 4.2.1.17
   2,3-dehydroadipyl-CoA + H2O <-> (3S)-3-Hydroxyadipyl-CoA  (cytosol)
   Genes: WP_011808528.1 or WP_011811206.1 or WP_011811301.1 or WP_011811566.1 or WP_011812624.1

32. 3-hydroxyadipyl-CoA dehydrogenase (NAD+), EC 1.1.1.35
   (3S)-3-Hydroxyadipyl-CoA + NAD+ <-> H+ + NADH + 3-Oxoadipyl-CoA  (cytosol)
   Genes: WP_041949709.1

33. Acetyl-CoA:hexanoate-CoA transferase, EC 2.8.3.8
   Acetyl-CoA + Hexanoate (n-C6:0) -> Acetate + Hexanoyl-CoA (n-C6:0CoA)  (cytosol)
   Genes: WP_011810353.1 and WP_011811719.1

34. Aldehyde dehydrogenase (propanal, NADP)
   H2O + NADP+ + Propanal -> 2 H+ + NADPH + Propionate (n-C3:0)  (cytosol)
   Genes: WP_011811226.1

35. Acetate-CoA ligase (ADP-forming), EC 6.2.1.13
   ATP + CoA + Propionate (n-C3:0) -> ADP + Phosphate + Propanoyl-CoA  (cytosol)
   Genes: WP_011808073.1

36. 2-methylcitrate synthase, EC 2.3.3.5
   H2O + Oxaloacetate + Propanoyl-CoA -> 2-Methylcitrate + CoA + H+  (cytosol)
   Genes: WP_011812138.1

37. 2-methylcitrate dehydratase, EC 4.2.1.79
   2-Methylcitrate -> Cis-2-Methylaconitate + H2O  (cytosol)
   Genes: WP_011808448.1

38. 2-methylisocitrate dehydratase, EC 4.2.1.99
   Cis-2-Methylaconitate + H2O <-> Methylisocitrate  (cytosol)
   Genes: WP_011809119.1 or WP_011812047.1

39. Allantoate amidohydrolase, EC 3.5.3.9
   Allantoate + 2 H+ + 2 H2O -> CO2 + 2 Ammonium + (-)-Ureidoglycolate  (cytosol)
   Genes: WP_011812077.1

40. Altronate hydrolase, EC 4.2.1.7
   D-Altronate -> 2-Dehydro-3-deoxy-D-gluconate + H2O  (cytosol)
   Genes: WP_011811501.1 or WP_041950635.1

41. 2-dehydro-3-deoxygluconokinase, EC 2.7.1.45
   2-Dehydro-3-deoxy-D-gluconate + ATP -> 2-Dehydro-3-deoxy-D-gluconate 6-phosphate + ADP + H+  (cytosol)
   Genes: WP_011811268.1

42. L-fucose isomerase, EC 5.3.1.3
   D Arabinose <-> D-Ribulose  (cytosol)
   Genes: WP_011812234.1

43. L-arabinose isomerase, EC 5.3.1.4
   L-Arabinose <-> L-Ribulose  (cytosol)

44. L-ribulokinase (L-ribulose), EC 2.7.1.16
   ATP + L-Ribulose -> ADP + H+ + L-Ribulose 5-phosphate  (cytosol)

45. L-ribulose-phosphate 4-epimerase, EC 5.1.3.4
   L-Ribulose 5-phosphate <-> D-Xylulose 5-phosphate  (cytosol)
   Genes: WP_011809828.1

46. 3,5-cyclic-nucleotide phosphodiesterase
   H2O + Cyclic diguanosine monophosphate -> H+ + 5-Phosphoguanylyl(3->5)guanosine  (cytosol)
   Genes: WP_011808177.1 or WP_011809120.1 or WP_011809265.1 or WP_011810875.1 or WP_041949899.1 or WP_041950667.1

47. Cytidine hydrolase, EC 3.2.2.8
   Cytidine + H2O -> Cytosine + D-Ribose  (cytosol)

48. Ribokinase, EC 2.7.1.15
   ATP + D-Ribose -> ADP + H+ + Alpha-D-Ribose 5-phosphate  (cytosol)
   Genes: WP_011808593.1 or WP_011809242.1 or WP_011809884.1

49. D(-)-tartrate dehydratase, EC 4.2.1.81
   D-tartrate -> H2O + Oxaloacetate  (cytosol)
   Genes: WP_011809015.1

50. Galactarate dehydratase, EC 4.2.1.42
   D-Galactarate -> 5-Dehydro-4-deoxy-D-glucarate + H2O  (cytosol)
   Genes: WP_011808921.1 or WP_041950635.1

51. 5-dehydro-4-deoxyglucarate aldolase, EC 4.1.2.20
   5-Dehydro-4-deoxy-D-glucarate -> 2-Hydroxy-3-oxopropanoate + Pyruvate  (cytosol)
   Genes: WP_011808971.1

52. Hydroxypyruvate isomerase, EC 5.3.1.22
   Hydroxypyruvate <-> 2-Hydroxy-3-oxopropanoate  (cytosol)
   Genes: WP_011807869.1 or WP_011810210.1

53. Tartronate semialdehyde reductase, EC 1.1.1.60
   2-Hydroxy-3-oxopropanoate + H+ + NADH <-> (R)-Glycerate + NAD+  (cytosol)
   Genes: WP_011809201.1 or WP_011809454.1 or WP_041950663.1 or WP_041950880.1

54. L-galactonate oxidoreductase, EC 1.1.1.
   L-Galactonate + NAD+ -> H+ + NADH + D-Tagaturonate  (cytosol)
   Genes: WP_011808565.1

55. Tagaturonate reductase, EC 1.1.1.58
   D-Altronate + NAD+ <-> H+ + NADH + D-Tagaturonate  (cytosol)

56. Galactonate dehydratase, EC 4.2.1.6
   D-Galactonate -> 2-Dehydro-3-deoxy-D-galactonate + H2O  (cytosol)
   Genes: WP_011811473.1 or WP_011811474.1

57. 2-dehydro-3-deoxygalactonokinase, EC 2.7.1.58
   2-Dehydro-3-deoxy-D-galactonate + ATP -> 2-Dehydro-3-deoxy-D-galactonate 6-phosphate + ADP + H+  (cytosol)

58. Galactitol-1-phosphate dehydrogenase, EC 1.1.1.251, 1.1.1.
   Galactitol 1-phosphate + NAD+ <-> H+ + NADH + D-Tagatose 6-phosphate  (cytosol)
   Genes: WP_011810424.1

59. Phosphofructokinase, EC 2.7.1.56
   ATP + D-Tagatose 6-phosphate -> ADP + H+ + D-Tagatose 1,6-biphosphate  (cytosol)

60. Glucuronate isomerase (D-glucuronate), EC 5.3.1.12
   D-Glucuronate <-> D-Fructuronate  (cytosol)

61. Mannonate oxidoreductase, EC 1.1.1.57
   D-Mannonate + NAD+ <-> D-Fructuronate + H+ + NADH  (cytosol)
   Genes: WP_011811269.1

62. Hexokinase (D-fructose:ATP), EC 2.7.1.4
   ATP + D-Fructose -> ADP + D-Fructose 6-phosphate + H+  (cytosol)
   Genes: WP_011811129.1

63. Hydroxypyruvate reductase (NADH), EC 1.1.1.81
   H+ + Hydroxypyruvate + NADH -> (R)-Glycerate + NAD+  (cytosol)
   Genes: WP_011808311.1 or WP_011811160.1 or WP_011811683.1 or WP_011812579.1

64. Hydroxypyruvate reductase (NADPH), EC 1.1.1.81
   H+ + Hydroxypyruvate + NADPH -> (R)-Glycerate + NADP+  (cytosol)
   Genes: WP_011808311.1

65. L-idonate 5-dehydrogenase, EC 1.1.1.366
   5-Dehydro-D-gluconate + H+ + NADH <-> L-Idonate + NAD+  (cytosol)
   Genes: WP_011811274.1

66. L-indonate 5-dehydrogenase (NADP), EC 1.1.1.264
   5-Dehydro-D-gluconate + H+ + NADPH -> L-Idonate + NADP+  (cytosol)
   Genes: WP_011811274.1

67. Ketoinositol reductase
   Myo-Inositol + NADP+ <-> H+ + NADPH + 2-Inosose  (cytosol)
   Genes: WP_011807868.1 or WP_011810656.1

68. Lactaldehyde dehydrogenase, EC 1.2.1.22
   H2O + L-Lactaldehyde + NAD+ -> 2 H+ + L-Lactate + NADH  (cytosol)
   Genes: WP_011810430.1 or WP_011811226.1 or WP_011811717.1 or WP_011812184.1 or WP_011812614.1 or WP_083758718.1

69. Malate decarboxylating oxidoreductase (decarboxylating), EC 1.1.1.83
   D-Malate + NAD+ -> CO2 + NADH + Pyruvate  (cytosol)
   Genes: WP_011810438.1 or WP_011810908.1

70. Maltodextrin phosphorylase (maltoheptaose), EC 2.4.1.1
   Maltoheptaose + Phosphate <-> D-Glucose 1-phosphate + Maltohexaose  (cytosol)

71. Maltodextrin phosphorylase (maltopentaose), EC 2.4.1.1
   Maltopentaose + Phosphate <-> D-Glucose 1-phosphate + Maltotetraose  (cytosol)

72. Maltodextrin phosphorylase (maltohexaose), EC 2.4.1.1
   Maltohexaose + Phosphate <-> D-Glucose 1-phosphate + Maltopentaose  (cytosol)

73. Phosphoglucomutase, EC 5.4.2.5
   D-Glucose 1-phosphate <-> D-Glucose 6-phosphate  (cytosol)
   Genes: WP_011809804.1

74. Alpha,alpha-trehalose-phosphate synthase (UDP-forming), EC 2.4.1.15
   D-Glucose 6-phosphate + UDPglucose -> H+ + Alpha,alpha'-Trehalose 6-phosphate + UDP  (cytosol)

75. Trehalose-phosphatase, EC 3.1.3.12
   H2O + Alpha,alpha'-Trehalose 6-phosphate -> Phosphate + Trehalose  (cytosol)
   Genes: WP_011809235.1

76. Alpha,alpha-trehalase, EC 3.2.1.28
   H2O + Trehalose -> 2 D-Glucose  (cytosol)

77. Maltodextrin glucosidase (maltotetraose)
   H2O + Maltotetraose -> D-Glucose + Maltotriose  (cytosol)

78. Maltodextrin glucosidase (maltotriose), EC 3.2.1.20
   H2O + Maltotriose -> D-Glucose + Maltose  (cytosol)

79. Methylmalonyl-CoA mutase
   Succinyl-CoA -> (S)-Methylmalonyl-CoA  (cytosol)
   Genes: WP_011811111.1

80. Methylmalonyl-CoA decarboxylase, EC 4.1.1.9
   H+ + (S)-Methylmalonyl-CoA -> CO2 + Propanoyl-CoA  (cytosol)

81. Methylmalonyl-CoA epimerase, EC 5.1.99.1
   (R)-Methylmalonyl-CoA <-> (S)-Methylmalonyl-CoA  (cytosol)
   Genes: WP_011811121.1 or WP_041950434.1

82. Methylmalonyl-CoA mutase, EC 5.4.99.2
   Succinyl-CoA -> (R)-Methylmalonyl-CoA  (cytosol)
   Genes: WP_011811111.1

83. D-mannonate hydrolyase, EC 4.2.1.8
   D-Mannonate -> 2-Dehydro-3-deoxy-D-gluconate + H2O  (cytosol)

84. 2-oxopent-4-enoate hydratase, EC 4.2.1.80
   H2O + 2-Oxopent-4-enoate -> 4-Hydroxy-2-oxopentanoate  (cytosol)
   Genes: WP_011810159.1 or WP_011810520.1

85. 4-hydroxy-2-oxopentanoate aldolase, EC 4.1.3.39
   4-Hydroxy-2-oxopentanoate -> Acetaldehyde + Pyruvate  (cytosol)
   Genes: WP_011810516.1

86. Aldehyde dehydrogenase (acetaldehyde, NAD), EC 1.2.1.5
   Acetaldehyde + H2O + NAD+ -> Acetate + 2 H+ + NADH  (cytosol)
   Genes: WP_011808581.1 or WP_011809029.1 or WP_011810430.1 or WP_011810732.1 or WP_011811226.1 or WP_011811571.1 or WP_011812184.1

87. Aldehyde dehydrogenase (acetaldehyde, NADP), EC 1.2.1.5
   Acetaldehyde + H2O + NADP+ -> Acetate + 2 H+ + NADPH  (cytosol)
   Genes: WP_011811226.1

88. Phosphoglycolate phosphatase, EC 3.1.3.18
   2-Phosphoglycolate + H2O -> Glycolate + Phosphate  (cytosol)
   Genes: WP_011809831.1 or WP_011810840.1 or WP_011812456.1

89. Glycolate oxidase
   Glycolate + Ubiquinone-8 -> Glyoxylate + Ubiquinol-8  (cytosol)
   Genes: WP_011809635.1 or (WP_011808422.1 and WP_011811034.1) or (WP_011808422.1 and WP_011811033.1 and WP_011811034.1)

90. Glycolate oxidase
   Glycolate + Menaquinone 8 -> Glyoxylate + Menaquinol 8  (cytosol)
   Genes: WP_011809635.1 or (WP_011808422.1 and WP_011811034.1) or (WP_011808422.1 and WP_011811033.1 and WP_011811034.1)

91. Glycolate oxidase
   2-Demethylmenaquinone 8 + Glycolate -> 2-Demethylmenaquinol 8 + Glyoxylate  (cytosol)
   Genes: WP_011809635.1 or (WP_011808422.1 and WP_011811034.1) or (WP_011808422.1 and WP_011811033.1 and WP_011811034.1)

92. Phosphomannomutase, EC 5.4.2.8
   D-Mannose 1-phosphate <-> D-Mannose 6-phosphate  (cytosol)
   Genes: WP_011810305.1 or WP_011812525.1

93. Phosphopentomutase 2 (deoxyribose), EC 5.4.2.7
   2-Deoxy-D-ribose 1-phosphate <-> 2-Deoxy-D-ribose 5-phosphate  (cytosol)

94. Deoxyribose-phosphate aldolase, EC 4.1.2.4
   2-Deoxy-D-ribose 5-phosphate -> Acetaldehyde + Glyceraldehyde 3-phosphate  (cytosol)
   Genes: WP_011810429.1

95. Taurine dioxygenase, EC 1.14.11.17
   2-Oxoglutarate + O2 + Taurine -> Aminoacetaldehyde + CO2 + H+ + Sulfite + Succinate  (cytosol)
   Genes: WP_011811506.1

96. UDPglucose 4-epimerase, EC 5.1.3.2
   UDPglucose <-> UDPgalactose  (cytosol)
   Genes: WP_011809018.1 or WP_011812527.1 or WP_041950080.1

97. 3-methyl-2-oxopentanoate dehydrogenase (ferredoxin)
   (S)-3-Methyl-2-oxopentanoate + CoA + Ferredoxin (oxidized form 4:2) <-> CO2 + H+ + 2-Methylbutanoyl-CoA + Ferredoxin (reduced form 4:2)  (cytosol)

98. Xylose isomerase, EC 5.3.1.5
   D-Xylose <-> D-Xylulose  (cytosol)

99. Xylulokinase, EC 2.7.1.17
   ATP + D-Xylulose -> ADP + H+ + D-Xylulose 5-phosphate  (cytosol)
   Genes: WP_011809636.1 or WP_011810887.1

100. Formyl-CoA Transferase, EC 2.8.3.16
   Formyl-CoA + Oxalate <-> Formate + Oxalyl-CoA  (cytosol)
   Genes: WP_011810245.1 or WP_041949844.1

101. Oxalyl-CoA decarboxylase, EC 4.1.1.8
   H+ + Oxalyl-CoA -> CO2 + Formyl-CoA  (cytosol)

102. Gamma-glutamyl-gamma aminobutyric acid dehydrogenase, EC 1.2.1.-
   Gamma-glutamyl-gamma-butyraldehyde + H2O + NADP+ <-> Gamma-glutamyl-gamma aminobutyric acid + 2 H+ + NADPH  (cytosol)
   Genes: WP_011810732.1 or WP_011812184.1

103. Gamma-glutamyl-gamma-aminobutyric acid hydrolase, EC 3.5.1.94
   Gamma-glutamyl-gamma aminobutyric acid + H2O -> 4-Aminobutanoate + L-Glutamate  (cytosol)
   Genes: WP_011807920.1

104. Gamma glutamyl putrescine synthase, EC 6.3.1.11
   ATP + L-Glutamate + Putrescine -> ADP + Gamma-glutamyl-putrescine + H+ + Phosphate  (cytosol)
   Genes: WP_011808619.1

105. Gamma glutamyl putrescine oxidase
   Gamma-glutamyl-putrescine + H2O + O2 -> Gamma-glutamyl-gamma-butyraldehyde + Hydrogen peroxide + Ammonium  (cytosol)
   Genes: WP_011808620.1